glucosylglycerol biosynthesis in Roseitalea porphyridii
Subsystem of Roseitalea-porphyridii (paromita98/RECONSTRUCTION-OF-GENOME-SCALE-METABOLIC-MODEL), a genome-scale metabolic model of Roseitalea porphyridii. It holds 7 reactions and 2 genes.

reaction | equation | compartment | EC | gene rule | PMID
sn-Glycerol-3-phosphate:NAD+ 2-oxidoreductase | H+ + NADH + Glycerone-phosphate -> NAD + Glycerol-3-phosphate | cytosol | 1.1.1.94 | NZ_CP036532_1_3461077_3462036 | -
sn-Glycerol-3-phosphate:NADP+ 2-oxidoreductase | H+ + NADPH + Glycerone-phosphate -> NADP + Glycerol-3-phosphate | cytosol | 1.1.1.94 | NZ_CP036532_1_3461077_3462036 | -
alpha-D-Glucose 1-phosphate 1,6-phosphomutase | Glucose-1-phosphate <-> D-glucose-6-phosphate | cytosol | 5.4.2.2, 2.7.5.1 | - | -
D-Ribose 1,5-phosphomutase | Ribose 1-phosphate <-> ribose-5-phosphate | cytosol | 5.4.2.7, 2.7.5.6 | NZ_CP036532_1_697046_695862 | -
alpha-D-Hexose 1-phosphate 1,6-phosphomutase | alpha-D-Hexose 1-phosphate <-> alpha-D-Hexose 6-phosphate | cytosol | 5.4.2.2, 2.7.5.1 | - | -
alpha-D-glucose 1,6-phosphomutase | Glucose-1-phosphate <-> beta-D-Glucose 6-phosphate | cytosol | 5.4.2.2, 2.7.5.1 | - | -
D-Ribose 1,5-phosphomutase | Ribose 1-phosphate <-> alpha-D-Ribose 5-phosphate | cytosol | 5.4.2.7, 2.7.5.6 | NZ_CP036532_1_697046_695862 | -

Genes: NZ_CP036532_1_3461077_3462036, NZ_CP036532_1_697046_695862